# Aminoacyl-tRNA biosynthesis - Mannheimia succiniciproducens
KEGG pathway msu00970
Organism: Mannheimia succiniciproducens (Prokaryotes > Bacteria > other Gammaproteobacteria > Basfia)
Projected from a reference pathway through KEGG orthologs, so not all of it need apply to this organism.
Class: Genetic Information Processing > Translation

## Reactions
- L-Tyrosine => L-Tyrosyl-tRNA(Tyr). ATP + L-Tyrosine + tRNA(Tyr) <=> AMP + Diphosphate + L-Tyrosyl-tRNA(Tyr) (R02918, EC 6.1.1.1). Catalysed by tyrosyl-tRNA synthetase: tyrS (MS1232).
- L-Alanine => L-Alanyl-tRNA. ATP + L-Alanine + tRNA(Ala) <=> AMP + Diphosphate + L-Alanyl-tRNA (R03038, EC 6.1.1.7). Catalysed by alanyl-tRNA synthetase: alaS (MS0348).
- L-Arginine => L-Arginyl-tRNA(Arg). ATP + L-Arginine + tRNA(Arg) <=> AMP + Diphosphate + L-Arginyl-tRNA(Arg) (R03646, EC 6.1.1.19). Catalysed by arginyl-tRNA synthetase: argS (MS1330).
- L-Asparagine => L-Asparaginyl-tRNA(Asn). ATP + L-Asparagine + tRNA(Asn) <=> AMP + Diphosphate + L-Asparaginyl-tRNA(Asn) (R03648, EC 6.1.1.22). Catalysed by asparaginyl-tRNA synthetase: asnS (MS1042).
- L-Cysteine => L-Cysteinyl-tRNA(Cys). ATP + L-Cysteine + tRNA(Cys) <=> AMP + Diphosphate + L-Cysteinyl-tRNA(Cys) (R03650, EC 6.1.1.16). Catalysed by cysteinyl-tRNA synthetase: cysS (MS0622).
- L-Glutamine => Glutaminyl-tRNA. ATP + L-Glutamine + tRNA(Gln) <=> AMP + Diphosphate + Glutaminyl-tRNA (R03652, EC 6.1.1.18). Catalysed by glutaminyl-tRNA synthetase: glnS (MS1127).
- Glycine => Glycyl-tRNA(Gly). ATP + Glycine + tRNA(Gly) <=> AMP + Diphosphate + Glycyl-tRNA(Gly) (R03654, EC 6.1.1.14). Catalysed by glycyl-tRNA synthetase alpha chain: glyQ (MS1953); glycyl-tRNA synthetase beta chain: glyS (MS1956).
- L-Histidine => L-Histidyl-tRNA(His). ATP + L-Histidine + tRNA(His) <=> AMP + Diphosphate + L-Histidyl-tRNA(His) (R03655, EC 6.1.1.21). Catalysed by histidyl-tRNA synthetase: hisS (MS1920).
- L-Isoleucine => L-Isoleucyl-tRNA(Ile). ATP + L-Isoleucine + tRNA(Ile) <=> AMP + Diphosphate + L-Isoleucyl-tRNA(Ile) (R03656, EC 6.1.1.5). Catalysed by isoleucyl-tRNA synthetase: ileS (MS1751).
- L-Leucine => L-Leucyl-tRNA. ATP + L-Leucine + tRNA(Leu) <=> AMP + Diphosphate + L-Leucyl-tRNA (R03657, EC 6.1.1.4). Catalysed by leucyl-tRNA synthetase: leuS (MS0338).
- L-Lysine => L-Lysyl-tRNA. ATP + L-Lysine + tRNA(Lys) <=> AMP + Diphosphate + L-Lysyl-tRNA (R03658, EC 6.1.1.6). Catalysed by lysyl-tRNA synthetase, class II: lysU (MS1543).
- L-Methionine => L-Methionyl-tRNA. ATP + L-Methionine + tRNA(Met) <=> AMP + Diphosphate + L-Methionyl-tRNA (R03659, EC 6.1.1.10). Catalysed by methionyl-tRNA synthetase: metG (MS1631).
- L-Methionyl-tRNA + 10-Formyltetrahydrofolate <=> Tetrahydrofolate + N-Formylmethionyl-tRNA (R03940, EC 2.1.2.9). Catalysed by methionyl-tRNA formyltransferase: fmt (MS2202).
- L-Phenylalanine => L-Phenylalanyl-tRNA(Phe). ATP + L-Phenylalanine + tRNA(Phe) <=> AMP + Diphosphate + L-Phenylalanyl-tRNA(Phe) (R03660, EC 6.1.1.20). Catalysed by phenylalanyl-tRNA synthetase alpha chain: pheS (MS1091); phenylalanyl-tRNA synthetase beta chain: pheT (MS1090).
- L-Proline => L-Prolyl-tRNA(Pro). ATP + L-Proline + tRNA(Pro) <=> AMP + Diphosphate + L-Prolyl-tRNA(Pro) (R03661, EC 6.1.1.15). Catalysed by prolyl-tRNA synthetase: proS (MS2063).
- L-Serine => L-Seryl-tRNA(Ser). ATP + L-Serine + tRNA(Ser) <=> AMP + Diphosphate + L-Seryl-tRNA(Ser) (R03662, EC 6.1.1.11). Catalysed by seryl-tRNA synthetase: serS (MS1450).
- L-Threonine => L-Threonyl-tRNA(Thr). ATP + L-Threonine + tRNA(Thr) <=> AMP + Diphosphate + L-Threonyl-tRNA(Thr) (R03663, EC 6.1.1.3). Catalysed by threonyl-tRNA synthetase: thrS (MS1053).
- L-Tryptophan => L-Tryptophanyl-tRNA(Trp). ATP + L-Tryptophan + tRNA(Trp) <=> AMP + Diphosphate + L-Tryptophanyl-tRNA(Trp) (R03664, EC 6.1.1.2). Catalysed by tryptophanyl-tRNA synthetase: trpS (MS2332).
- L-Valine => L-Valyl-tRNA(Val). ATP + L-Valine + tRNA(Val) <=> AMP + Diphosphate + L-Valyl-tRNA(Val) (R03665, EC 6.1.1.9). Catalysed by valyl-tRNA synthetase: valS (MS1556).
- L-Aspartate => L-Aspartyl-tRNA(Asp). tRNA(Asp) + L-Aspartate + ATP <=> L-Aspartyl-tRNA(Asp) + Diphosphate + AMP (R05577, EC 6.1.1.12). Catalysed by aspartyl-tRNA synthetase: aspS (MS0708).
- L-Glutamate => L-Glutamyl-tRNA(Glu). tRNA(Glu) + L-Glutamate + ATP <=> L-Glutamyl-tRNA(Glu) + Diphosphate + AMP (R05578, EC 6.1.1.17). Catalysed by glutamyl-tRNA synthetase: glnS (MS0490).
- L-Serine => L-Seryl-tRNA(Sec). ATP + L-Serine + tRNA(Sec) <=> AMP + Diphosphate + L-Seryl-tRNA(Sec) (R08218, EC 6.1.1.11). Catalysed by seryl-tRNA synthetase: serS.
- L-Seryl-tRNA(Sec) => L-Selenocysteinyl-tRNA(Sec). L-Seryl-tRNA(Sec) + Selenophosphoric acid <=> L-Selenocysteinyl-tRNA(Sec) + Orthophosphate (R08219, EC 2.9.1.1). Catalysed by L-seryl-tRNA(Ser) seleniumtransferase: selA (MS2338).

## Other genes on the map
- MStRNA-Ala-1: tRNA-Ala [K14218]
- MStRNA-Ala-2: tRNA-Ala [K14218]
- MStRNA-Ala-3: tRNA-Ala [K14218]
- MStRNA-Ala-4: tRNA-Ala [K14218]
- MStRNA-Arg-1: tRNA-Arg [K14219]
- MStRNA-Arg-2: tRNA-Arg [K14219]
- MStRNA-Arg-3: tRNA-Arg [K14219]
- MStRNA-Arg-4: tRNA-Arg [K14219]
- MStRNA-Asn-1: tRNA-Asn [K14220]
- MStRNA-Asn-2: tRNA-Asn [K14220]
- MStRNA-Asp-1: tRNA-Asp [K14221]
- MStRNA-Asp-2: tRNA-Asp [K14221]
- MStRNA-Asp-3: tRNA-Asp [K14221]
- MStRNA-Cys-1: tRNA-Cys [K14222]
- MStRNA-Gln-1: tRNA-Gln [K14223]
- MStRNA-Gln-2: tRNA-Gln [K14223]
- MStRNA-Glu-1: tRNA-Glu [K14224]
- MStRNA-Glu-2: tRNA-Glu [K14224]
- MStRNA-Glu-3: tRNA-Glu [K14224]
- MStRNA-Gly-1: tRNA-Gly [K14225]
- MStRNA-Gly-2: tRNA-Gly [K14225]
- MStRNA-Gly-3: tRNA-Gly [K14225]
- MStRNA-Gly-4: tRNA-Gly [K14225]
- MStRNA-Gly-5: tRNA-Gly [K14225]
- MStRNA-His-1: tRNA-His [K14226]
- MStRNA-Ile-1: tRNA-Ile [K14227]
- MStRNA-Ile-2: tRNA-Ile [K14227]
- MStRNA-Ile-3: tRNA-Ile [K14227]
- MStRNA-Leu-1: tRNA-Leu [K14228]
- MStRNA-Leu-2: tRNA-Leu [K14228]
- MStRNA-Leu-3: tRNA-Leu [K14228]
- MStRNA-Leu-4: tRNA-Leu [K14228]
- MStRNA-Leu-5: tRNA-Leu [K14228]
- MStRNA-Leu-6: tRNA-Leu [K14228]
- MStRNA-Lys-1: tRNA-Lys [K14229]
- MStRNA-Lys-2: tRNA-Lys [K14229]
- MStRNA-Lys-3: tRNA-Lys [K14229]
- MStRNA-Lys-4: tRNA-Lys [K14229]
- MStRNA-Met-1: tRNA-Met [K14230]
- MStRNA-Met-2: tRNA-Met [K14230]
- MStRNA-Met-3: tRNA-Met [K14230]
- MStRNA-Met-4: tRNA-Met [K14230]
- MStRNA-Phe-1: tRNA-Phe [K14231]
- MStRNA-Pro-1: tRNA-Pro [K14232]
- MStRNA-Pro-2: tRNA-Pro [K14232]
- MStRNA-Ser-1: tRNA-Ser [K14233]
- MStRNA-Ser-2: tRNA-Ser [K14233]
- MStRNA-Ser-3: tRNA-Ser [K14233]
- MStRNA-Ser-4: tRNA-Ser [K14233]
- MStRNA-Thr-1: tRNA-Thr [K14234]
- MStRNA-Thr-2: tRNA-Thr [K14234]
- MStRNA-Thr-3: tRNA-Thr [K14234]
- MStRNA-Trp-1: tRNA-Trp [K14235]
- MStRNA-Tyr-1: tRNA-Tyr [K14236]
- MStRNA-Val-1: tRNA-Val [K14237]
- MStRNA-Val-2: tRNA-Val [K14237]
- MStRNA-Val-3: tRNA-Val [K14237]
- MStRNA-Val-4: tRNA-Val [K14237]
- MStRNA-Val-5: tRNA-Val [K14237]
- MStRNA-SeC_p_-1: tRNA-Sec [K14238]
